L-histidine degradation into L-glutamate in Streptantibioticus cattleyicolor NRRL 8057 = DSM 46488

Class: Amino-acid degradation. Proteins placed by automatic annotation (unreviewed entries).

Sub-pathway: N-formimidoyl-L-glutamate from L-histidine
Step 1 of 3: histidine ammonia-lyase (EC 4.3.1.3). Genes: hutH (SCATT_38140, F8K1B0)
  L-histidine = trans-urocanate + NH4(+) [RHEA:21232]
Step 2 of 3: urocanate hydratase (EC 4.2.1.49). Genes: hutU (SCATT_20720, G8WZE4)
  4-imidazolone-5-propanoate = trans-urocanate + H2O [RHEA:13101]
Step 3 of 3: imidazolonepropionase (EC 3.5.2.7). Genes: hutI (SCATT_20670, F8JVF4)
  4-imidazolone-5-propanoate + H2O = N-formimidoyl-L-glutamate [RHEA:23660]
